Organism: Paracidovorax anthurii. Proteins placed by automatic annotation (unreviewed entries).

Member: cytochrome-c oxidase (EC 7.1.1.9). Genes: AX018_10806 (A0A328YF88), AX018_104041 (A0A328YXZ9)
  4 Fe(II)-[cytochrome c] + O2 + 8 H(+)(in) = 4 Fe(III)-[cytochrome c] + 2 H2O + 4 H(+)(out) [RHEA:11436]
Other members. Genes: AX018_10803 (A0A328YF82)

Pathway: oxidative phosphorylation (energy metabolism) in Paracidovorax anthurii.
